Siroheme biosynthesis in Paracoccus sulfuroxidans

Class: Porphyrin-containing compound metabolism. Proteins placed by automatic annotation (unreviewed entries).

Other members. Genes: IQ24_03878 (A0A562N7C4)
